homoglutathione biosynthesis in Chlorella ohadii
Subsystem of Chlorella Ohadii GEM (fayazsoleymani/c_ohadii_GEM), a genome-scale metabolic model of Chlorella ohadii. It holds 3 reactions and 4 genes.
The model file names no subsystems; reactions are grouped by the subsystem or pathway that their identifiers have in BiGG, VMH, KEGG or MetaCyc, so a group may be only a fragment of its pathway.

- 9'-cis-neurosporene + Donor-H2 + oxygen -> Acceptor + 7',9'-cis-lycopene + 2 H2O in the cytoplasm. 9'-cis-neurosporene desaturase, encoded by KAI7838112.1 or KAI7838111.1.
- beta-alanine [cytoplasm] + ATP [cytoplasm] + gamma-L-glutamyl-L-cysteine [cytoplasm] + 5.41053e-05 prot_KAI7845588.1 [0] -> homoglutathione [cytoplasm] + phosphate [cytoplasm] + H+ [cytoplasm] + ADP [cytoplasm]. homoglutathione synthetase (EC 6.3.2.23), encoded by KAI7842580.1. KEGG R02741.
- CDPDIACYLGLYCEROL [endoplasmicReticulum] + myo-inositol [endoplasmicReticulum] + 1.76247e-05 prot_KAI7844583.1 [0] -> L-1-phosphatidyl-inositols [endoplasmicReticulum] + H+ [endoplasmicReticulum] + CMP [endoplasmicReticulum]. CDP-diacylglycerol:myo-inositol phosphatidyltransferase;phosphatidylinositol synthase (EC 2.7.8.11), encoded by KAI7835388.1. KEGG R01802.

Genes: KAI7838112.1, KAI7838111.1, KAI7842580.1, KAI7835388.1